Organism: Rattus norvegicus (translated from human by orthology)

Regulation collected from pathway and interaction resources:
A6HC66 regulates transcription of [this gene product] [HTRIdb, JASPAR, PAZAR, DoRothEA confidence C; PMID 19828020]
E2f4 regulates transcription of [this gene product] [HTRIdb; PMID 17531812]

Target: A6K327
Identifier: A6K327